Beta-alanine metabolism in Faecalibacterium prausnitzii ERR1022279
Subsystem of AGORA2 Faecalibacterium prausnitzii ERR1022279, a genome-scale metabolic model of Faecalibacterium prausnitzii ERR1022279, version 2.01. It holds 3 reactions and 2 genes.

1. Aminobutyraldehyde Dehydrogenase (ABUTD), EC 1.2.1.-, 1.2.1.19, 1.2.1.3
   4-Aminobutanal + H2O + NAD+ => 4-Aminobutanoate + 2 H+ + NADH  (cytosol)
   Genes: ERR1022279.contigs.RAST.CDS.2652 or ERR1022279.contigs.RAST.CDS.284

2. 4-Aminobutyraldehyde:nad[c]+ oxidoreductase (ABUTR), EC 1.2.1.3
   4-Aminobutanal + H2O + NADP+ <=> 4-Aminobutanoate + 2 H+ + NADPH  (cytosol)
   Genes: ERR1022279.contigs.RAST.CDS.2652 or ERR1022279.contigs.RAST.CDS.284

3. Beta-Aminopropion Aldehyde:NAD+ Oxidoreductase (BAMPPALDOX)
   beta-Aminopropion aldehyde + H2O + NAD+ => beta-alanine + 2 H+ + NADH  (cytosol)
   Genes: ERR1022279.contigs.RAST.CDS.284 or ERR1022279.contigs.RAST.CDS.2652